Bag3
Organism: Mus musculus (translated from human by orthology)
Modification: phosphorylation
Evidence: text mining, prediction, high-throughput screens or automatic expansion of pathway diagrams; not curated as such by hand; the effect may be indirect
Protein name: BAG family molecular chaperone regulator 3

Proteins and sites reported downstream:
- Ago2: Ser388 [Sparser; PMID 30154469]